Quorum sensing - Candidatus Hepatoplasma vulgare
KEGG pathway hvu02024
Organism: Candidatus Hepatoplasma vulgare (Prokaryotes > Bacteria > Mycoplasmatota > Hepatoplasma)
The steps and any description are KEGG's general ones. This genome's genes are matched to them by orthology.
Class: Cellular Processes > Cellular community - prokaryotes

Genes
  HPAVJP_5410: hypothetical protein [K15582]
  HPAVJP_5400: hypothetical protein [K15583]
  HPAVJP_5420: hypothetical protein [K02033]
  HPAVJP_0260: hypothetical protein [K03075]
  secY (HPAVJP_5080): protein translocase subunit SecY [K03076]
  secA1 (HPAVJP_0590): protein translocase subunit SecA 1 [K03070; EC 7.4.2.8]
  ftsY (HPAVJP_1300): signal recognition particle receptor FtsY [K03110]
  ffh (HPAVJP_1320): signal recognition particle protein [K03106; EC 3.6.5.4]
